UMP biosynthesis via de novo pathway in Allosphingosinicella deserti

Class: Pyrimidine metabolism. Proteins placed by automatic annotation (unreviewed entries).

Sub-pathway: (S)-dihydroorotate from bicarbonate
Step 1 of 3: carbamoyl-phosphate synthase (glutamine-hydrolyzing) (EC 6.3.5.5); glutaminase (EC 3.5.1.2). Genes: carA (C7I55_15305, A0A2P7QPL9)
  hydrogencarbonate + L-glutamine + 2 ATP + H2O = carbamoyl phosphate + L-glutamate + 2 ADP + phosphate + 2 H(+) [RHEA:18633]
  L-glutamine + H2O = L-glutamate + NH4(+) [RHEA:15889]
Step 1 of 3: carbamoyl-phosphate synthase (glutamine-hydrolyzing) (EC 6.3.5.5); carbamoyl-phosphate synthase (ammonia) (EC 6.3.4.16). Genes: carB (C7I55_15310, A0A2P7QPM4)
  hydrogencarbonate + L-glutamine + 2 ATP + H2O = carbamoyl phosphate + L-glutamate + 2 ADP + phosphate + 2 H(+) [RHEA:18633]
  hydrogencarbonate + NH4(+) + 2 ATP = carbamoyl phosphate + 2 ADP + phosphate + 2 H(+) [RHEA:18029]
Step 2 of 3: aspartate carbamoyltransferase (EC 2.1.3.2). Genes: pyrB (C7I55_22415, A0A2P7QH38)
  carbamoyl phosphate + L-aspartate = N-carbamoyl-L-aspartate + phosphate + H(+) [RHEA:20013]
Step 3 of 3: dihydroorotase (EC 3.5.2.3). Genes: pyrC (C7I55_23575, A0A2P7QGQ3)
  (S)-dihydroorotate + H2O = N-carbamoyl-L-aspartate + H(+) [RHEA:24296]

Sub-pathway: orotate from (S)-dihydroorotate (quinone route)
Step 1 of 1: dihydroorotate dehydrogenase (quinone) (EC 1.3.5.2). Genes: C7I55_04980 (A0A2P7QWB1)
  (S)-dihydroorotate + a quinone = orotate + a quinol [RHEA:30187]

Sub-pathway: UMP from orotate
Step 1 of 2: orotate phosphoribosyltransferase (EC 2.4.2.10). Genes: pyrE (C7I55_23435, A0A2P7QGI5)
  orotidine 5'-phosphate + diphosphate = orotate + 5-phospho-alpha-D-ribose 1-diphosphate [RHEA:10380]
Step 2 of 2: orotidine-5'-phosphate decarboxylase (EC 4.1.1.23). Genes: pyrF (C7I55_14050, A0A2P7QP25)
  orotidine 5'-phosphate + H(+) = UMP + CO2 [RHEA:11596]
